# Glycosphingolipid biosynthesis - globo and isoglobo series - Plectropomus leopardus (leopard coralgrouper)
KEGG pathway plep00603
Organism: Plectropomus leopardus (leopard coralgrouper) (Eukaryotes > Animals > Fishes > other Teleostei)
Projected from a reference pathway through KEGG orthologs, so not all of it need apply to this organism.
Class: Metabolism > Glycan biosynthesis and metabolism

[Reactions]
Lactosylceramide => iGb3-Cer. UDP-D-galactose + Lactosylceramide <=> UDP + iGb3-Cer (R11320, EC 2.4.1.87). Catalysed by alpha-1,3-galactosyltransferase 2: 121939462.
iGb4-Cer => (Gal)2 (GalNAc)2 (Glc)1 (Cer)1. UDP-N-acetyl-D-galactosamine + iGb4-Cer <=> UDP + G02977 (R11322, EC 2.4.1.88). Catalysed by globoside alpha-N-acetylgalactosaminyltransferase: 121955086.
Globotriaosylceramide => Lactosylceramide. H2O + Globotriaosylceramide <=> D-Galactose + Lactosylceramide (R05961, EC 3.2.1.22). Catalysed by alpha-galactosidase: gla (121948559).
Globoside => Globotriaosylceramide. H2O + Globoside <=> N-Acetyl-D-galactosamine + Globotriaosylceramide (R05963, EC 3.2.1.52). Catalysed by hexosaminidase: hexa (121950733), hexb (121960163).
(Gal)4 (GalNAc)1 (Glc)1 (GlcNAc)1 (Cer)1 => (Gal)4 (GalNAc)1 (Glc)1 (GlcNAc)1 (LFuc)1 (Cer)1. GDP-L-fucose + G00103 <=> GDP + G00104 (R05904, EC 2.4.1.152). Catalysed by 4-galactosyl-N-acetylglucosaminide 3-alpha-L-fucosyltransferase: fut9a (121953153).
Galactosylgloboside => Monosialylgalactosylgloboside. CMP-N-acetylneuraminate + Galactosylgloboside <=> CMP + Monosialylgalactosylgloboside (R05967, EC 2.4.3.2). Catalysed by beta-galactoside alpha-2,3-sialyltransferase (sialyltransferase 4A): 121957934; beta-galactoside alpha-2,3-sialyltransferase (sialyltransferase 4B): st3gal2 (121950202).
Monosialylgalactosylgloboside => V3(NeuAc)2-Gb5Cer. Monosialylgalactosylgloboside + CMP-N-acetylneuraminate <=> V3(NeuAc)2-Gb5Cer + CMP (R13175, EC 2.4.3.8). Catalysed by alpha-N-acetylneuraminate alpha-2,8-sialyltransferase (sialyltransferase 8A): st8sia1 (121961498).
Globoside => Forssman antigen. UDP-N-acetyl-D-galactosamine + Globoside <=> UDP + Forssman antigen (R05965, EC 2.4.1.88). Catalysed by globoside alpha-N-acetylgalactosaminyltransferase: 121955086.
